One subsystem of Aeromonas_bestiarum_S14_bc14_testmultiplegenomes (TheMEMOLab/SalmonMicrobialGenomeAtlas_SMGA), a genome-scale metabolic model of Aeromonas bestiarum: 18 reactions and 6 genes.

1. Hydrolysis of L-alanyl-L-aspartate
   L-alanyl-L-aspartate + H2O <-> L-alanine + L-aspartate  (cytosol)
   Genes: Aeromonas_bestiarum_S14_bc14__testmultiplegenomes.RAST.CDS.1756 or Aeromonas_bestiarum_S14_bc14__testmultiplegenomes.RAST.CDS.2350 or Aeromonas_bestiarum_S14_bc14__testmultiplegenomes.RAST.CDS.2884 or Aeromonas_bestiarum_S14_bc14__testmultiplegenomes.RAST.CDS.4447 or Aeromonas_bestiarum_S14_bc14__testmultiplegenomes.RAST.CDS.2350 or (Aeromonas_bestiarum_S14_bc14__testmultiplegenomes.RAST.CDS.2438 or Aeromonas_bestiarum_S14_bc14__testmultiplegenomes.RAST.CDS.2437)

2. Hydrolysis of L-alanyl-L-glutamine
   L-alanyl-L-glutamine + H2O <-> L-alanine + L-glutamine  (cytosol)
   Genes: Aeromonas_bestiarum_S14_bc14__testmultiplegenomes.RAST.CDS.1756 or Aeromonas_bestiarum_S14_bc14__testmultiplegenomes.RAST.CDS.2350 or Aeromonas_bestiarum_S14_bc14__testmultiplegenomes.RAST.CDS.2884 or Aeromonas_bestiarum_S14_bc14__testmultiplegenomes.RAST.CDS.4447 or Aeromonas_bestiarum_S14_bc14__testmultiplegenomes.RAST.CDS.2350 or (Aeromonas_bestiarum_S14_bc14__testmultiplegenomes.RAST.CDS.2437 or Aeromonas_bestiarum_S14_bc14__testmultiplegenomes.RAST.CDS.2438)

3. Hydrolysis of L-alanyl-L-glutamate
   L-alanyl-L-glutamate + H2O <-> L-alanine + L-glutamate  (cytosol)
   Genes: Aeromonas_bestiarum_S14_bc14__testmultiplegenomes.RAST.CDS.1756 or Aeromonas_bestiarum_S14_bc14__testmultiplegenomes.RAST.CDS.2350 or Aeromonas_bestiarum_S14_bc14__testmultiplegenomes.RAST.CDS.2884 or Aeromonas_bestiarum_S14_bc14__testmultiplegenomes.RAST.CDS.4447 or Aeromonas_bestiarum_S14_bc14__testmultiplegenomes.RAST.CDS.2350 or (Aeromonas_bestiarum_S14_bc14__testmultiplegenomes.RAST.CDS.2438 or Aeromonas_bestiarum_S14_bc14__testmultiplegenomes.RAST.CDS.2437)

4. Hydrolysis of L-alanylglycine
   L-alanylglycine + H2O <-> L-alanine + Glycine  (cytosol)
   Genes: Aeromonas_bestiarum_S14_bc14__testmultiplegenomes.RAST.CDS.1756 or Aeromonas_bestiarum_S14_bc14__testmultiplegenomes.RAST.CDS.2350 or Aeromonas_bestiarum_S14_bc14__testmultiplegenomes.RAST.CDS.2884 or Aeromonas_bestiarum_S14_bc14__testmultiplegenomes.RAST.CDS.4447 or Aeromonas_bestiarum_S14_bc14__testmultiplegenomes.RAST.CDS.2350 or (Aeromonas_bestiarum_S14_bc14__testmultiplegenomes.RAST.CDS.2437 or Aeromonas_bestiarum_S14_bc14__testmultiplegenomes.RAST.CDS.2438)

5. Hydrolysis of L-alanyl-L-histidine
   L-alanyl-L-histidine + H2O <-> L-alanine + L-histidine  (cytosol)
   Genes: Aeromonas_bestiarum_S14_bc14__testmultiplegenomes.RAST.CDS.1756 or Aeromonas_bestiarum_S14_bc14__testmultiplegenomes.RAST.CDS.2350 or Aeromonas_bestiarum_S14_bc14__testmultiplegenomes.RAST.CDS.2884 or Aeromonas_bestiarum_S14_bc14__testmultiplegenomes.RAST.CDS.4447 or Aeromonas_bestiarum_S14_bc14__testmultiplegenomes.RAST.CDS.2350 or (Aeromonas_bestiarum_S14_bc14__testmultiplegenomes.RAST.CDS.2437 or Aeromonas_bestiarum_S14_bc14__testmultiplegenomes.RAST.CDS.2438)

6. Hydrolysis of L-alanyl-L-leucine
   L-alanyl-L-leucine + H2O <-> L-alanine + L-leucine  (cytosol)
   Genes: Aeromonas_bestiarum_S14_bc14__testmultiplegenomes.RAST.CDS.1756 or Aeromonas_bestiarum_S14_bc14__testmultiplegenomes.RAST.CDS.2350 or Aeromonas_bestiarum_S14_bc14__testmultiplegenomes.RAST.CDS.2884 or Aeromonas_bestiarum_S14_bc14__testmultiplegenomes.RAST.CDS.4447 or Aeromonas_bestiarum_S14_bc14__testmultiplegenomes.RAST.CDS.2350 or (Aeromonas_bestiarum_S14_bc14__testmultiplegenomes.RAST.CDS.2437 or Aeromonas_bestiarum_S14_bc14__testmultiplegenomes.RAST.CDS.2438)

7. Hydrolysis of L-alanyl-L-threonine
   L-alanyl-L-threonine + H2O <-> L-alanine + L-threonine  (cytosol)
   Genes: Aeromonas_bestiarum_S14_bc14__testmultiplegenomes.RAST.CDS.1756 or Aeromonas_bestiarum_S14_bc14__testmultiplegenomes.RAST.CDS.2350 or Aeromonas_bestiarum_S14_bc14__testmultiplegenomes.RAST.CDS.2884 or Aeromonas_bestiarum_S14_bc14__testmultiplegenomes.RAST.CDS.4447 or Aeromonas_bestiarum_S14_bc14__testmultiplegenomes.RAST.CDS.2350 or (Aeromonas_bestiarum_S14_bc14__testmultiplegenomes.RAST.CDS.2437 or Aeromonas_bestiarum_S14_bc14__testmultiplegenomes.RAST.CDS.2438)

8. Hydrolysis of L-methionyl-L-alanine
   H2O + L-methionyl-L-alanine <-> L-alanine + L-methionine  (cytosol)
   Genes: Aeromonas_bestiarum_S14_bc14__testmultiplegenomes.RAST.CDS.1756 or Aeromonas_bestiarum_S14_bc14__testmultiplegenomes.RAST.CDS.2350 or Aeromonas_bestiarum_S14_bc14__testmultiplegenomes.RAST.CDS.2884 or Aeromonas_bestiarum_S14_bc14__testmultiplegenomes.RAST.CDS.4447 or Aeromonas_bestiarum_S14_bc14__testmultiplegenomes.RAST.CDS.2350 or (Aeromonas_bestiarum_S14_bc14__testmultiplegenomes.RAST.CDS.2437 or Aeromonas_bestiarum_S14_bc14__testmultiplegenomes.RAST.CDS.2438)

9. Hydrolysis of Glycyl-L-methionine
   Glycyl-L-methionine + H2O <-> Glycine + L-methionine  (cytosol)
   Genes: Aeromonas_bestiarum_S14_bc14__testmultiplegenomes.RAST.CDS.1756 or Aeromonas_bestiarum_S14_bc14__testmultiplegenomes.RAST.CDS.2350 or Aeromonas_bestiarum_S14_bc14__testmultiplegenomes.RAST.CDS.2884 or Aeromonas_bestiarum_S14_bc14__testmultiplegenomes.RAST.CDS.4447 or Aeromonas_bestiarum_S14_bc14__testmultiplegenomes.RAST.CDS.2350 or (Aeromonas_bestiarum_S14_bc14__testmultiplegenomes.RAST.CDS.2437 or Aeromonas_bestiarum_S14_bc14__testmultiplegenomes.RAST.CDS.2438)

10. Hydrolysis of Glycyl-L-asparagine
   Glycyl-L-asparagine + H2O <-> L-asparagine + Glycine  (cytosol)
   Genes: Aeromonas_bestiarum_S14_bc14__testmultiplegenomes.RAST.CDS.1756 or Aeromonas_bestiarum_S14_bc14__testmultiplegenomes.RAST.CDS.2350 or Aeromonas_bestiarum_S14_bc14__testmultiplegenomes.RAST.CDS.2884 or Aeromonas_bestiarum_S14_bc14__testmultiplegenomes.RAST.CDS.4447 or Aeromonas_bestiarum_S14_bc14__testmultiplegenomes.RAST.CDS.2350 or (Aeromonas_bestiarum_S14_bc14__testmultiplegenomes.RAST.CDS.2438 or Aeromonas_bestiarum_S14_bc14__testmultiplegenomes.RAST.CDS.2437)

11. Hydrolysis of Glycyl-L-aspartate
   Glycyl-L-aspartate + H2O <-> L-aspartate + Glycine  (cytosol)
   Genes: Aeromonas_bestiarum_S14_bc14__testmultiplegenomes.RAST.CDS.1756 or Aeromonas_bestiarum_S14_bc14__testmultiplegenomes.RAST.CDS.2350 or Aeromonas_bestiarum_S14_bc14__testmultiplegenomes.RAST.CDS.2884 or Aeromonas_bestiarum_S14_bc14__testmultiplegenomes.RAST.CDS.4447 or Aeromonas_bestiarum_S14_bc14__testmultiplegenomes.RAST.CDS.2350 or (Aeromonas_bestiarum_S14_bc14__testmultiplegenomes.RAST.CDS.2438 or Aeromonas_bestiarum_S14_bc14__testmultiplegenomes.RAST.CDS.2437)

12. Hydrolysis of Glycyl-L-glutamine
   Glycyl-L-glutamine + H2O <-> L-glutamine + Glycine  (cytosol)
   Genes: Aeromonas_bestiarum_S14_bc14__testmultiplegenomes.RAST.CDS.1756 or Aeromonas_bestiarum_S14_bc14__testmultiplegenomes.RAST.CDS.2350 or Aeromonas_bestiarum_S14_bc14__testmultiplegenomes.RAST.CDS.2884 or Aeromonas_bestiarum_S14_bc14__testmultiplegenomes.RAST.CDS.4447 or Aeromonas_bestiarum_S14_bc14__testmultiplegenomes.RAST.CDS.2350 or (Aeromonas_bestiarum_S14_bc14__testmultiplegenomes.RAST.CDS.2438 or Aeromonas_bestiarum_S14_bc14__testmultiplegenomes.RAST.CDS.2437)

13. Hydrolysis of Glycyl-L-glutamate
   Glycyl-L-glutamate + H2O <-> L-glutamate + Glycine  (cytosol)
   Genes: Aeromonas_bestiarum_S14_bc14__testmultiplegenomes.RAST.CDS.1756 or Aeromonas_bestiarum_S14_bc14__testmultiplegenomes.RAST.CDS.2350 or Aeromonas_bestiarum_S14_bc14__testmultiplegenomes.RAST.CDS.2884 or Aeromonas_bestiarum_S14_bc14__testmultiplegenomes.RAST.CDS.4447 or Aeromonas_bestiarum_S14_bc14__testmultiplegenomes.RAST.CDS.2350 or (Aeromonas_bestiarum_S14_bc14__testmultiplegenomes.RAST.CDS.2438 or Aeromonas_bestiarum_S14_bc14__testmultiplegenomes.RAST.CDS.2437)

14. Hydrolysis of Glycylleucine, EC 3.4.11.2
   Glycylleucine + H2O <-> Glycine + L-leucine  (cytosol)
   Genes: Aeromonas_bestiarum_S14_bc14__testmultiplegenomes.RAST.CDS.1756 or Aeromonas_bestiarum_S14_bc14__testmultiplegenomes.RAST.CDS.2350 or Aeromonas_bestiarum_S14_bc14__testmultiplegenomes.RAST.CDS.2884 or Aeromonas_bestiarum_S14_bc14__testmultiplegenomes.RAST.CDS.4447 or Aeromonas_bestiarum_S14_bc14__testmultiplegenomes.RAST.CDS.2350 or (Aeromonas_bestiarum_S14_bc14__testmultiplegenomes.RAST.CDS.2438 or Aeromonas_bestiarum_S14_bc14__testmultiplegenomes.RAST.CDS.2437)

15. Hydrolysis of Glycylphenylalanine, EC 3.4.11.2, 3.4.13
   Glycylphenylalanine + H2O <-> Glycine + L-phenylalanine  (cytosol)
   Genes: Aeromonas_bestiarum_S14_bc14__testmultiplegenomes.RAST.CDS.1756 or Aeromonas_bestiarum_S14_bc14__testmultiplegenomes.RAST.CDS.2350 or Aeromonas_bestiarum_S14_bc14__testmultiplegenomes.RAST.CDS.2884 or Aeromonas_bestiarum_S14_bc14__testmultiplegenomes.RAST.CDS.4447 or Aeromonas_bestiarum_S14_bc14__testmultiplegenomes.RAST.CDS.2350 or (Aeromonas_bestiarum_S14_bc14__testmultiplegenomes.RAST.CDS.2437 or Aeromonas_bestiarum_S14_bc14__testmultiplegenomes.RAST.CDS.2438)

16. Hydrolysis of Prolylglycine, EC 3.4.13.18
   Glycylproline + H2O <-> Glycine + L-proline  (cytosol)
   Genes: Aeromonas_bestiarum_S14_bc14__testmultiplegenomes.RAST.CDS.1756 or Aeromonas_bestiarum_S14_bc14__testmultiplegenomes.RAST.CDS.2350 or Aeromonas_bestiarum_S14_bc14__testmultiplegenomes.RAST.CDS.2884 or Aeromonas_bestiarum_S14_bc14__testmultiplegenomes.RAST.CDS.4447 or Aeromonas_bestiarum_S14_bc14__testmultiplegenomes.RAST.CDS.2350 or (Aeromonas_bestiarum_S14_bc14__testmultiplegenomes.RAST.CDS.2437 or Aeromonas_bestiarum_S14_bc14__testmultiplegenomes.RAST.CDS.2438)

17. Hydrolysis of Glycyl-L-tyrosine
   Glycyl-L-tyrosine + H2O <-> Glycine + L-tyrosine  (cytosol)
   Genes: Aeromonas_bestiarum_S14_bc14__testmultiplegenomes.RAST.CDS.1756 or Aeromonas_bestiarum_S14_bc14__testmultiplegenomes.RAST.CDS.2350 or Aeromonas_bestiarum_S14_bc14__testmultiplegenomes.RAST.CDS.2884 or Aeromonas_bestiarum_S14_bc14__testmultiplegenomes.RAST.CDS.4447 or Aeromonas_bestiarum_S14_bc14__testmultiplegenomes.RAST.CDS.2350 or (Aeromonas_bestiarum_S14_bc14__testmultiplegenomes.RAST.CDS.2438 or Aeromonas_bestiarum_S14_bc14__testmultiplegenomes.RAST.CDS.2437)

18. Gly-Cys aminopeptidase
   Gly-Cys + H2O -> L-cysteine + Glycine  (cytosol)
   Genes: Aeromonas_bestiarum_S14_bc14__testmultiplegenomes.RAST.CDS.1756 or Aeromonas_bestiarum_S14_bc14__testmultiplegenomes.RAST.CDS.2350 or Aeromonas_bestiarum_S14_bc14__testmultiplegenomes.RAST.CDS.2884 or Aeromonas_bestiarum_S14_bc14__testmultiplegenomes.RAST.CDS.4447 or Aeromonas_bestiarum_S14_bc14__testmultiplegenomes.RAST.CDS.2350 or (Aeromonas_bestiarum_S14_bc14__testmultiplegenomes.RAST.CDS.2438 or Aeromonas_bestiarum_S14_bc14__testmultiplegenomes.RAST.CDS.2437)

Genes: Aeromonas_bestiarum_S14_bc14__testmultiplegenomes.RAST.CDS.1756, Aeromonas_bestiarum_S14_bc14__testmultiplegenomes.RAST.CDS.2350, Aeromonas_bestiarum_S14_bc14__testmultiplegenomes.RAST.CDS.2884, Aeromonas_bestiarum_S14_bc14__testmultiplegenomes.RAST.CDS.4447, Aeromonas_bestiarum_S14_bc14__testmultiplegenomes.RAST.CDS.2438, Aeromonas_bestiarum_S14_bc14__testmultiplegenomes.RAST.CDS.2437

Subsystem: Peptide metabolism